One subsystem of EMBL GEMs Arthrobacter cupressi CGMCC 1 10783, a genome-scale metabolic model of Arthrobacter cupressi CGMCC 1 10783: 6 reactions and 9 genes.
The model file names no subsystems; reactions are grouped by the subsystem or pathway that their identifiers have in BiGG, VMH, KEGG or MetaCyc, so a group may be only a fragment of its pathway.

- L-Lysine + O2 -> CO2 + H+ + H2O + 5-Aminopentanamide in the cytosol. Lysine oxygenase (EC 1.13.12.2), encoded by WP_074586612.1.
- H2O + 5-Aminopentanamide -> 5-Aminopentanoate + Ammonia in the cytosol. APENTAMAH (EC 3.5.1.30), encoded by WP_074586284.1.
- 2-Oxoglutarate + 5-Aminopentanoate <-> L-Glutamate + 5-Oxopentanoate in the cytosol. 5-aminopentanoate:2-oxoglutarate aminotransferase (EC 2.6.1.48), encoded by WP_074590741.1.
- H2O + Nicotinamide adenine dinucleotide + 5-Oxopentanoate -> 2 H+ + Nicotinamide adenine dinucleotide - reduced + Glutarate in the cytosol. Glutarate-semialdehyde:NAD+ oxidoreductase (EC 1.2.1.20), encoded by WP_074586403.1 or WP_074587297.1 or WP_074589361.1 or WP_074589900.1 or WP_074590354.1.
- ATP + Coenzyme A + Glutarate -> ADP + Phosphate + Glutaryl-CoA in the cytosol. Glutaryl-CoA synthetase (EC 6.2.1.6), no gene assigned.
- Flavin adenine dinucleotide oxidized + H+ + Glutaryl-CoA -> Crotonoyl-CoA + CO2 + Flavin adenine dinucleotide reduced in the cytosol. Glutaryl-CoA dehydrogenase (citosol) (EC 1.3.99.7), encoded by WP_074590424.1.

Genes: WP_074586284.1, WP_074590741.1, WP_074590424.1, WP_074586612.1, WP_074586403.1, WP_074587297.1, WP_074589361.1, WP_074589900.1, WP_074590354.1

Subsystem: Lysine metabolism